Multi-process regulation > phosphatidylinositol and inositol phosphate system > biosynthesis
Solanum lycopersicum, MapMan bin assignment (PLAZA 5.0)

Identifier: 27.5.1
Parent bin: Multi-process regulation > phosphatidylinositol and inositol phosphate system
Child terms with annotated genes: Multi-process regulation > phosphatidylinositol and inositol phosphate system > biosynthesis > phosphatidylinositol synthase (PIS) (1); Multi-process regulation > phosphatidylinositol and inositol phosphate system > biosynthesis > lyso-phosphatidylinositol acyltransferase (LPIAT) (1); Multi-process regulation > phosphatidylinositol and inositol phosphate system > biosynthesis > myo-inositol-1-phosphate synthase (MIPS) (3); Multi-process regulation > phosphatidylinositol and inositol phosphate system > biosynthesis > phosphatidylinositol kinase activities (28); Multi-process regulation > phosphatidylinositol and inositol phosphate system > biosynthesis > inositol phosphate kinase activities (15)

Multi-process regulation > phosphatidylinositol and inositol phosphate system > biosynthesis > phosphatidylinositol synthase (PIS) (1):
- Solyc08g005985.1

Multi-process regulation > phosphatidylinositol and inositol phosphate system > biosynthesis > lyso-phosphatidylinositol acyltransferase (LPIAT) (1):
LOC101254534

Multi-process regulation > phosphatidylinositol and inositol phosphate system > biosynthesis > myo-inositol-1-phosphate synthase (MIPS) (3):
- IPS (inositol-3-phosphate synthase)
- LOC543809 (inositol-3-phosphate synthase)
- Solyc04g050820.3

Multi-process regulation > phosphatidylinositol and inositol phosphate system > biosynthesis > phosphatidylinositol kinase activities (28):
- LOC101246905 (1-phosphatidylinositol-3-phosphate 5-kinase FAB1B-like)
- LOC101257767 (phosphatidylinositol 4-kinase gamma 7-like)
- Solyc10g078170.3
- LOC101263796 (1-phosphatidylinositol-3-phosphate 5-kinase FAB1B-like)
- Solyc11g043120.2
- Solyc10g080750.3
- LOC101252721 (phosphatidylinositol 4-kinase gamma 4-like)
- LOC101252196 (putative 1-phosphatidylinositol-3-phosphate 5-kinase FAB1D)
- LOC101265122 (protein VAC14 homolog)
- LOC101261230 (protein VAC14 homolog)
- LOC101248349 (phosphatidylinositol 4-kinase beta 1-like)
- LOC101251739 (phosphatidylinositol 4-phosphate 5-kinase 2)
- LOC101254892 (phosphatidylinositol 4-kinase gamma 5-like)
- LOC101255328 (phosphatidylinositol 4-phosphate 5-kinase 9)
- LOC101246431 (phosphatidylinositol 4-kinase gamma 4-like)
- LOC101265480 (phosphatidylinositol 4-phosphate 5-kinase 6-like)
- LOC101249317 (phosphatidylinositol 4-phosphate 5-kinase 6-like)
- Solyc04g007650.4
- LOC101260244 (1-phosphatidylinositol-3-phosphate 5-kinase FAB1B)
- LOC101253180 (phosphatidylinositol 4-phosphate 5-kinase 1-like)
- LOC101250591 (phosphatidylinositol 3-kinase, root isoform)
- Solyc10g086320.2
- Solyc09g055130.1
- Solyc11g013830.2
- LOC101253609 (phosphatidylinositol 4-kinase gamma 4-like)
- LOC101254537 (phosphatidylinositol 4-phosphate 5-kinase 8)
- LOC101246219 (phosphatidylinositol 4-phosphate 5-kinase 6-like)
- LOC101256074 (phosphatidylinositol 4-kinase gamma 3)

Multi-process regulation > phosphatidylinositol and inositol phosphate system > biosynthesis > inositol phosphate kinase activities (15):
LOC101246342, LOC101263310, LOC101261282, LOC101253363, LOC101262094, Solyc03g058950.3, LOC101248031, Solyc12g042120.3, LOC101262540, LOC101247600, LOC101262819, Solyc03g058960.1, LOC101258977, LOC101265624, Solyc12g088200.3
